Vitamin B6 metabolism - Symbiopectobacterium purcellii
KEGG pathway sym00750
Organism: Symbiopectobacterium purcellii (Prokaryotes > Bacteria > Enterobacteria > Symbiopectobacterium)
Genes are placed on KEGG's reference pathway by orthology. The organism may not use every step.
Class: Metabolism > Metabolism of cofactors and vitamins

## Pyridoxal phosphate biosynthesis, erythrose-4P => pyridoxal-P (module M00124, complete in this genome)
1) D-Erythrose 4-phosphate <=> 4-Phospho-D-erythronate. D-Erythrose 4-phosphate + NAD+ + H2O <=> 4-Phospho-D-erythronate + NADH + H+ (R01825, EC 1.2.1.72). Catalysed by D-erythrose 4-phosphate dehydrogenase: epd (K6K13_05455).
2) 4-Phospho-D-erythronate <=> 2-Oxo-3-hydroxy-4-phosphobutanoate. 4-Phospho-D-erythronate + NAD+ <=> 2-Oxo-3-hydroxy-4-phosphobutanoate + NADH + H+ (R04210, EC 1.1.1.290). Catalysed by erythronate-4-phosphate dehydrogenase: pdxB (K6K13_14165).
3) 2-Oxo-3-hydroxy-4-phosphobutanoate <=> O-Phospho-4-hydroxy-L-threonine. O-Phospho-4-hydroxy-L-threonine + 2-Oxoglutarate <=> 2-Oxo-3-hydroxy-4-phosphobutanoate + L-Glutamate (R05085, EC 2.6.1.52). Catalysed by phosphoserine aminotransferase: serC (K6K13_12310).
4) O-Phospho-4-hydroxy-L-threonine => 2-Amino-3-oxo-4-phosphonooxybutyrate. O-Phospho-4-hydroxy-L-threonine + NAD+ <=> 2-Amino-3-oxo-4-phosphonooxybutyrate + NADH + H+ (R05681, EC 1.1.1.262). Catalysed by 4-hydroxythreonine-4-phosphate dehydrogenase: pdxA (K6K13_18150).
5) 2-Amino-3-oxo-4-phosphonooxybutyrate => 3-Amino-2-oxopropyl phosphate. 2-Amino-3-oxo-4-phosphonooxybutyrate <=> 3-Amino-2-oxopropyl phosphate + CO2 (R07406, EC 1.1.1.262). Catalysed by 4-hydroxythreonine-4-phosphate dehydrogenase: pdxA.
6) 3-Amino-2-oxopropyl phosphate => Pyridoxine phosphate. 3-Amino-2-oxopropyl phosphate + 1-Deoxy-D-xylulose 5-phosphate <=> Pyridoxine phosphate + Orthophosphate + 2 H2O (R05838, EC 2.6.99.2). Catalysed by pyridoxine 5-phosphate synthase: pdxJ (K6K13_15510).
7) Pyridoxine phosphate => Pyridoxal phosphate. Pyridoxine phosphate + Oxygen <=> Hydrogen peroxide + Pyridoxal phosphate (R00278, EC 1.4.3.5). Catalysed by pyridoxamine 5'-phosphate oxidase: pdxH (K6K13_09020).

## Further reactions
- O-Phospho-4-hydroxy-L-threonine => 4-Hydroxy-L-threonine. O-Phospho-4-hydroxy-L-threonine + H2O <=> 4-Hydroxy-L-threonine + Orthophosphate (R05086, EC 4.2.3.1). Catalysed by threonine synthase: thrC (K6K13_18300).
- Pyridoxal => Pyridoxal phosphate. ATP + Pyridoxal <=> ADP + Pyridoxal phosphate (R00174, EC 2.7.1.35). Catalysed by pyridoxine kinase: pdxY (K6K13_09030).
- Pyridoxine <=> Pyridoxal. Pyridoxine + Oxygen <=> Pyridoxal + Hydrogen peroxide (R01711, EC 1.4.3.5). Catalysed by pyridoxamine 5'-phosphate oxidase: pdxH.
- Pyridoxine => Pyridoxine phosphate. ATP + Pyridoxine <=> ADP + Pyridoxine phosphate (R01909, EC 2.7.1.35). Catalysed by pyridoxine kinase: pdxY.
- Pyridoxamine phosphate => Pyridoxal phosphate. Pyridoxamine phosphate + H2O + Oxygen <=> Pyridoxal phosphate + Ammonia + Hydrogen peroxide (R00277, EC 1.4.3.5). Catalysed by pyridoxamine 5'-phosphate oxidase: pdxH.
- Pyridoxamine <=> Pyridoxal. Pyridoxamine + H2O + Oxygen <=> Pyridoxal + Ammonia + Hydrogen peroxide (R01710, EC 1.4.3.5). Catalysed by pyridoxamine 5'-phosphate oxidase: pdxH.
- Pyridoxamine => Pyridoxamine phosphate. ATP + Pyridoxamine <=> ADP + Pyridoxamine phosphate (R02493, EC 2.7.1.35). Catalysed by pyridoxine kinase: pdxY.

## Modules complete in this genome
- Pyridoxal phosphate biosynthesis, erythrose-4P => pyridoxal-P (M00124)
